Organism: Rhodnius neglectus. Proteins placed by automatic annotation (unreviewed entries).

Other members. Genes: A0A0N7Z8S6, A0A0N7Z8T9, A0A0N7Z8V7, A0A0N7Z9C2, A0A0P4VFD0, A0A0P4VGI3, A0A0P4VI38, A0A0P4VI95, A0A0P4VK72, A0A0P4VK90, A0A0P4VKG6, A0A0P4VKJ3, A0A0P4VKM1, A0A0P4VN90, A0A0P4VNN6, A0A0P4VNQ3, A0A0P4VR90, A0A0P4VTC2, A0A0P4VU40, A0A0P4VU82, A0A0P4VUI2, A0A0P4VY67, A0A0P4VYL6, A0A0P4W2D8, A0A0P4W2H8, A0A0P4W3Z2

Pathway: protein ubiquitination (protein modification) in Rhodnius neglectus.
